L-methionine biosynthesis via de novo pathway in Vibrio parahaemolyticus RIMD 2210633

Class: Amino-acid biosynthesis. Proteins placed by automatic annotation (unreviewed entries).

Sub-pathway: L-homoserine from L-aspartate
Step 1 of 3: aspartate kinase (EC 2.7.2.4). Genes: VP2715 (Q87L96), VP2547 (Q87LR4)
  L-aspartate + ATP = 4-phospho-L-aspartate + ADP [RHEA:23776]
Step 1 of 3: aspartate kinase (EC 2.7.2.4); homoserine dehydrogenase (EC 1.1.1.3). Genes: VP2764 (Q87L51), VP0494 (Q87SD0)
  L-aspartate + ATP = 4-phospho-L-aspartate + ADP [RHEA:23776]
  L-homoserine + NAD(+) = L-aspartate 4-semialdehyde + NADH + H(+) [RHEA:15757]
  L-homoserine + NADP(+) = L-aspartate 4-semialdehyde + NADPH + H(+) [RHEA:15761]
Step 2 of 3: aspartate-semialdehyde dehydrogenase (EC 1.2.1.11). Genes: asd (VP2192, Q87MN9), asd (VP2124, Q87MV7)
  L-aspartate 4-semialdehyde + phosphate + NADP(+) = 4-phospho-L-aspartate + NADPH + H(+) [RHEA:24284]
